Polypeptide chain elongation in Pseudosporangium ferrugineum

Class: Protein biosynthesis. Proteins placed by automatic annotation (unreviewed entries).

Other members. Genes: efp (CLV70_11085, A0A2T0S249)
